A KEGG organism pathway
Organism: Subtercola endophyticus (Prokaryotes > Bacteria > Actinomycetota > Subtercola)
Genes are placed on KEGG's reference pathway by orthology. The organism may not use every step.

[Reactions]
- Phosphatidate => CDP-diacylglycerol. CTP + Phosphatidate <=> Diphosphate + CDP-diacylglycerol (R01799, EC 2.7.7.41). Catalysed by phosphatidate cytidylyltransferase: LQ955_09700.
- sn-Glycero-3-phosphocholine => sn-Glycerol 3-phosphate + Choline. sn-Glycero-3-phosphocholine + H2O <=> Choline + sn-Glycerol 3-phosphate (R01030, EC 3.1.4.46). Catalysed by glycerophosphoryl diester phosphodiesterase: LQ955_00895.
- sn-Glycerol 3-phosphate <=> Glycerone phosphate. sn-Glycerol 3-phosphate + NAD+ <=> Glycerone phosphate + NADH + H+ (R00842, EC 1.1.1.94). Catalysed by glycerol-3-phosphate dehydrogenase (NAD(P)+): LQ955_10230.
- 1-Acyl-sn-glycerol 3-phosphate => Phosphatidate. Phosphatidate + CoA <=> 1-Acyl-sn-glycerol 3-phosphate + Acyl-CoA (R02241, EC 2.3.1.51). Catalysed by 1-acyl-sn-glycerol-3-phosphate acyltransferase: LQ955_07030.
- sn-Glycerol 3-phosphate <=> Glycerone phosphate. sn-Glycerol 3-phosphate + NADP+ <=> Glycerone phosphate + NADPH + H+ (R00844, EC 1.1.1.94). Catalysed by glycerol-3-phosphate dehydrogenase (NAD(P)+): LQ955_10230.
- sn-Glycerol 3-phosphate <=> Glycerone phosphate. sn-Glycerol 3-phosphate + FAD <=> Glycerone phosphate + FADH2 (R00848, EC 1.1.5.3). Catalysed by glycerol-3-phosphate dehydrogenase: LQ955_18535.
- sn-Glycero-3-phosphoethanolamine => Ethanolamine + sn-Glycerol 3-phosphate. sn-Glycero-3-phosphoethanolamine + H2O <=> Ethanolamine + sn-Glycerol 3-phosphate (R01470, EC 3.1.4.46). Catalysed by glycerophosphoryl diester phosphodiesterase: LQ955_00895.
- CDP-diacylglycerol => Phosphatidylglycerophosphate. CDP-diacylglycerol + sn-Glycerol 3-phosphate <=> CMP + Phosphatidylglycerophosphate (R01801, EC 2.7.8.5). Catalysed by CDP-diacylglycerol---glycerol-3-phosphate 3-phosphatidyltransferase: pgsA (LQ955_08355).
- Phosphatidylglycerol => Cardiolipin. 2 Phosphatidylglycerol <=> Cardiolipin + Glycerol (R07390, EC 2.7.8.-). Catalysed by cardiolipin synthase A/B: cls (LQ955_06725), cls (LQ955_06740), cls (LQ955_19230).

The pathway described above: Glycerophospholipid metabolism - Subtercola endophyticus
KEGG pathway suba00564
Class: Metabolism > Lipid metabolism
